Protein biosynthesis > organelle machinery > plastidial ribosome > large ribosomal subunit proteome > component psRPL29
Eucalyptus grandis, MapMan bin assignment (PLAZA 5.0)

Identifier: 17.7.2.1.25
Parent bin: Protein biosynthesis > organelle machinery > plastidial ribosome > large ribosomal subunit proteome

Genes assigned to this bin (1):
- LOC104418272 (50S ribosomal protein L29, chloroplastic)
